Organism: Paenibacillus ferrarius. Proteins placed by automatic annotation (unreviewed entries).

Other members. Genes: efp (BC351_16410, A0A1V4HRQ8)

Pathway: polypeptide chain elongation (protein biosynthesis) in Paenibacillus ferrarius.
